farnesene biosynthesis

Organism: Mimulus guttatus
Source: MguttatusCyc enzyme list, placed on PMN pathways by enzyme name (computationally predicted pathway/genome database)

Identifier: PWY-5725
Pathway class: Generation of Precursor Metabolites and Energy; Sesquiterpenoid Biosynthesis
Linked pathways: (2E,6E)-farnesyl diphosphate -> trans, trans-farnesyl diphosphate biosynthesis
Evidence in the reference record: experimental
References: PMID 15918888

Summary (from the reference record of this pathway):
Farnesenes are a group of closely related sesquiterpenoids and occur as α- and β- isomers. The α-farnesene can exist in four isomeric forms, (E,E)-α-farnesene, (E,Z), (Z,Z), and (Z,E)-α-farnesene, of these, the most abundant one is (E,E)-alpha;-farnesene. (E,E)-α-farnesene is produced by a number of plant tissues in response to herbivory, wounding, pathogen and general defense [PMID 15896363] and it is emitted as an attractant in codling moth and is a sex pheromone in mice [PMID 1798765]. There is also evidence for differential levels of α-farnesene emissions from the flowers of various ecotypes of Arabidopsis, but it is unclear whether this is the E,E or E,Z form of the compound [PMID 15918888]. (E)-β-farnesene is regarded as an alarm pheromone of aphids and wild potato (S. barthaultii) releases this compound from its trichomes as a defense against aphids. This compound can also be detected in the set of volatiles emitted from Arabidopsis flowers [PMID 15918888]. Biosynthesis of (E,E)-α-farnesene has been extensively studied in apples as they result in a serious physiological condition called scald, affecting the commercial aspects of fruit storage and saleability [PMID 14740213]. Accumulation of (E,E)-α-farnesene is in the the epidermal and hypodermal cell layers of fruits, and high levels are reported in the epicuticular coating of scald-susceptible apples during the first weeks of storage [PMID 14740213]. Farnesenes are synthesized via the mevalonate pathway I through trans, trans-farnesyl diphosphate biosynthesis and the final rate limiting enzyme (farnesene synthase) converts (2E,6E)-farnesyl diphosphate into farnesene.

Reaction steps:
1. (2E,6E)-farnesyl diphosphate => (E,E)-α-farnesene + diphosphate (EC 4.2.3.46; RXN-8574)
   enzyme: (E,E)-alpha-farnesene synthase, encoded by Migut.M01259
2. (2E,6E)-farnesyl diphosphate => (E)-β-farnesene + diphosphate (EC 4.2.3.47; RXN-8422)
   enzyme: (E)-beta-farnesene synthase, encoded by Migut.M01259, Migut.G00724, Migut.D01550
3. (2E,6E)-farnesyl diphosphate => (Z,E)-α-farnesene + diphosphate (EC 4.2.3; RXN-8931)
   no enzyme is linked to this step in the database
   follows step 1

Genes (3): Migut.M01259, Migut.G00724, Migut.D01550
